Chorismate biosynthesis in Nonomuraea fuscirosea

Class: Metabolic intermediate biosynthesis. Proteins placed by automatic annotation (unreviewed entries).

Sub-pathway: chorismate from D-erythrose 4-phosphate and phosphoenolpyruvate
Step 1 of 7: 3-deoxy-7-phosphoheptulonate synthase (EC 2.5.1.54). Genes: B0I32_11398 (A0A2T0MTY2), B0I32_108115 (A0A2T0MZB0)
  D-erythrose 4-phosphate + phosphoenolpyruvate + H2O = 7-phospho-2-dehydro-3-deoxy-D-arabino-heptonate + phosphate [RHEA:14717]
Step 2 of 7: 3-dehydroquinate synthase (EC 4.2.3.4). Genes: aroB (B0I32_101385, A0A2T0NBE0)
  7-phospho-2-dehydro-3-deoxy-D-arabino-heptonate = 3-dehydroquinate + phosphate [RHEA:21968]
Step 3 of 7: 3-dehydroquinate dehydratase (EC 4.2.1.10). Genes: aroQ (B0I32_101386, A0A2T0NBA6)
  3-dehydroquinate = 3-dehydroshikimate + H2O [RHEA:21096]
Step 4 of 7: shikimate dehydrogenase (NADP(+)) (EC 1.1.1.25); quinate/shikimate dehydrogenase [NAD(P)(+)] (EC 1.1.1.282); quinate/shikimate dehydrogenase (NAD(+)) (EC 1.1.1.24). Genes: aroE (B0I32_124226, A0A2T0MKW7)
  shikimate + NADP(+) = 3-dehydroshikimate + NADPH + H(+) [RHEA:17737]
  shikimate + NAD(+) = 3-dehydroshikimate + NADH + H(+) [RHEA:17741]
  L-quinate + NAD(+) = 3-dehydroquinate + NADH + H(+) [RHEA:22364]
Step 5 of 7: shikimate kinase (EC 2.7.1.71). Genes: aroK (B0I32_12250, A0A2T0MLI7), aroK (B0I32_101384, A0A2T0NBQ5)
  shikimate + ATP = 3-phosphoshikimate + ADP + H(+) [RHEA:13121]
Step 6 of 7: 3-phosphoshikimate 1-carboxyvinyltransferase (EC 2.5.1.19). Genes: aroA (B0I32_13417, A0A2T0M4F0), aroA (B0I32_101189, A0A2T0NAP8)
  3-phosphoshikimate + phosphoenolpyruvate = 5-O-(1-carboxyvinyl)-3-phosphoshikimate + phosphate [RHEA:21256]
Step 7 of 7: chorismate synthase (EC 4.2.3.5). Genes: aroC (B0I32_101383, A0A2T0NBA7)
  5-O-(1-carboxyvinyl)-3-phosphoshikimate = chorismate + phosphate [RHEA:21020]
